L-tryptophan degradation via kynurenine pathway in Kibdelosporangium aridum

Class: Amino-acid degradation. Proteins placed by automatic annotation (unreviewed entries).

Sub-pathway: L-kynurenine from L-tryptophan
Step 1 of 2: tryptophan 2,3-dioxygenase (EC 1.13.11.11). Genes: kynA (SAMN05661093_05869, A0A1Y5XVG4)
  L-tryptophan + O2 = N-formyl-L-kynurenine [RHEA:24536]
